Fatty acid beta-oxidation in Pelecanoides urinatrix

Class: Lipid metabolism. Proteins placed by automatic annotation (unreviewed entries).

Member: carnitine O-palmitoyltransferase (EC 2.3.1.21). Genes: Cpt1a (PELURI_R07138, A0A7L3BTG8)
  (R)-carnitine + hexadecanoyl-CoA = O-hexadecanoyl-(R)-carnitine + CoA [RHEA:12661]
Member: carnitine O-palmitoyltransferase (EC 2.3.1.21); carnitine O-octanoyltransferase (EC 2.3.1.137). Genes: Cpt2 (PELURI_R08568, A0A7L3CCY4)
  (R)-carnitine + hexadecanoyl-CoA = O-hexadecanoyl-(R)-carnitine + CoA [RHEA:12661]
  octanoyl-CoA + (R)-carnitine = O-octanoyl-(R)-carnitine + CoA [RHEA:17177]
  4,8-dimethylnonanoyl-CoA + (R)-carnitine = O-4,8-dimethylnonanoyl-(R)-carnitine + CoA [RHEA:44860]
  tetradecanoyl-CoA + (R)-carnitine = O-tetradecanoyl-(R)-carnitine + CoA [RHEA:44832]
  (R)-carnitine + (9Z)-octadecenoyl-CoA = O-(9Z)-octadecenoyl-(R)-carnitine + CoA [RHEA:44856]
  (5Z)-tetradecenoyl-CoA + (R)-carnitine = O-(5Z)-tetradecenoyl-(R)-carnitine + CoA [RHEA:44852]
  eicosanoyl-CoA + (R)-carnitine = O-eicosanoyl-(R)-carnitine + CoA [RHEA:44844]
  (9Z)-tetradecenoyl-CoA + (R)-carnitine = O-(9Z)-tetradecenoyl-(R)-carnitine + CoA [RHEA:44848]
  dodecanoyl-CoA + (R)-carnitine = O-dodecanoyl-R-carnitine + CoA [RHEA:40279]
  decanoyl-CoA + (R)-carnitine = O-decanoyl-(R)-carnitine + CoA [RHEA:44828]
  (R)-carnitine + octadecanoyl-CoA = O-octadecanoyl-(R)-carnitine + CoA [RHEA:44840]
Member: enoyl-CoA hydratase (EC 4.2.1.17); long-chain-3-hydroxyacyl-CoA dehydrogenase (EC 1.1.1.211). Genes: Hadha (PELURI_R11954, A0A7L3CKG4)
  a (3S)-3-hydroxyacyl-CoA = a (2E)-enoyl-CoA + H2O [RHEA:16105]
  a 4-saturated-(3S)-3-hydroxyacyl-CoA = a (3E)-enoyl-CoA + H2O [RHEA:20724]
  (3S)-hydroxyhexadecanoyl-CoA + NAD(+) = 3-oxohexadecanoyl-CoA + NADH + H(+) [RHEA:31159]
  (3S)-hydroxydecanoyl-CoA + NAD(+) = 3-oxodecanoyl-CoA + NADH + H(+) [RHEA:31187]
  (3S)-hydroxyoctanoyl-CoA + NAD(+) = 3-oxooctanoyl-CoA + NADH + H(+) [RHEA:31195]
  (3S)-hydroxyhexadecanoyl-CoA = (2E)-hexadecenoyl-CoA + H2O [RHEA:31163]
  (3S)-hydroxytetradecanoyl-CoA + NAD(+) = 3-oxotetradecanoyl-CoA + NADH + H(+) [RHEA:31167]
  (3S)-hydroxyoctanoyl-CoA = (2E)-octenoyl-CoA + H2O [RHEA:31199]
  (3S)-3-hydroxydodecanoyl-CoA + NAD(+) = 3-oxododecanoyl-CoA + NADH + H(+) [RHEA:31179]
  (3S)-3-hydroxydodecanoyl-CoA = (2E)-dodecenoyl-CoA + H2O [RHEA:31075]
  1'-[1,2-di-(9Z,12Z-octadecadienoyl)-sn-glycero-3-phospho]-3'-[1-(9Z,12Z-octadecadienoyl)-sn-glycero-3-phospho]-glycerol + (9Z,12Z)-octadecadienoyl-CoA = 1',3'-bis-[1,2-di-(9Z,12Z-octadecadienoyl)-sn-glycero-3-phospho]-glycerol + CoA [RHEA:43672]
  1'-[1,2-di-(9Z,12Z-octadecadienoyl)-sn-glycero-3-phospho]-3'-[1-(9Z,12Z-octadecadienoyl)-sn-glycero-3-phospho]-glycerol + hexadecanoyl-CoA = 1'-[1,2-di-(9Z,12Z-octadecadienoyl)-sn-glycero-3-phospho]-3'-[1-(9Z,12Z-octadecadienoyl)-2-hexadecanoyl-sn-glycero-3-phospho]-glycerol + CoA [RHEA:43680]
  1'-[1,2-di-(9Z,12Z-octadecadienoyl)-sn-glycero-3-phospho]-3'-[1-(9Z,12Z-octadecadienoyl)-sn-glycero-3-phospho]-glycerol + (9Z)-octadecenoyl-CoA = 1'-[1,2-di-(9Z,12Z-octadecadienoyl)-sn-glycero-3-phospho]-3'-[1-(9Z,12Z-octadecadienoyl)-2-(9Z-octadecenoyl)-sn-glycero-3-phospho]-glycerol + CoA [RHEA:43676]
  a long-chain (3S)-3-hydroxy fatty acyl-CoA + NAD(+) = a long-chain 3-oxo-fatty acyl-CoA + NADH + H(+) [RHEA:52656]
Member: carnitine O-octanoyltransferase (EC 2.3.1.137). Genes: Crot (PELURI_R13349, A0A7L3CEU5)
  octanoyl-CoA + (R)-carnitine = O-octanoyl-(R)-carnitine + CoA [RHEA:17177]
  4,8-dimethylnonanoyl-CoA + (R)-carnitine = O-4,8-dimethylnonanoyl-(R)-carnitine + CoA [RHEA:44860]
